Viral life cycle - HIV-1 - Agaricus bisporus var. burnettii JB137-S8
KEGG pathway abp03250
Organism: Agaricus bisporus var. burnettii JB137-S8 (Eukaryotes > Fungi > Basidiomycetes > Agaricomycetes)
The steps and any description are KEGG's general ones. This genome's genes are matched to them by orthology.
Class: Genetic Information Processing > Information processing in viruses

## Interactions and regulation (reference wiring, genes placed by orthology)
* Key: -> activation, -| inhibition, => induced expression, =| repressed expression, --- binding, -+- dissociation, ..> indirect effect, -/- lost interaction, ... state change.
* AGABI1DRAFT_65855 --- AGABI1DRAFT_53113
* AGABI1DRAFT_111135 --- AGABI1DRAFT_111574

## Genes
* AGABI1DRAFT_109018 (AGABI1DRAFT109018): hypothetical protein [K22544; EC 3.1.5.-]
* AGABI1DRAFT_110554 (AGABI1DRAFT110554): hypothetical protein [K09578; EC 5.2.1.8]
* AGABI1DRAFT_107579 (AGABI1DRAFT107579): hypothetical protein [K11648]
* AGABI1DRAFT_66204 (AGABI1DRAFT66204): hypothetical protein [K15436]
* AGABI1DRAFT_36691 (AGABI1DRAFT36691): hypothetical protein [K06062; EC 2.3.1.48]
* AGABI1DRAFT_79504 (AGABI1DRAFT79504): hypothetical protein [K15171]
* AGABI1DRAFT_129365 (AGABI1DRAFT129365): hypothetical protein [K15172]
* AGABI1DRAFT_132613 (AGABI1DRAFT132613): hypothetical protein [K15172]
* AGABI1DRAFT_75877 (AGABI1DRAFT75877): hypothetical protein [K15172]
* AGABI1DRAFT_111574 (AGABI1DRAFT111574): hypothetical protein [K14290]
* AGABI1DRAFT_111135 (AGABI1DRAFT111135): hypothetical protein [K07936]
* AGABI1DRAFT_65855 (AGABI1DRAFT65855): hypothetical protein [K12182]
* AGABI1DRAFT_53113 (AGABI1DRAFT53113): hypothetical protein [K12183]
* AGABI1DRAFT_84793 (AGABI1DRAFT84793): hypothetical protein [K12194]
* AGABI1DRAFT_59755 (AGABI1DRAFT59755): hypothetical protein [K12200]
* AGABI1DRAFT_115434 (AGABI1DRAFT115434): hypothetical protein [K12196]
